Butanoate metabolism in Streptomyces pristinaespiralis HCCB 10218
Subsystem of EMBL GEMs Streptomyces pristinaespiralis HCCB 10218, a genome-scale metabolic model of Streptomyces pristinaespiralis HCCB 10218. It holds 3 reactions and 4 genes.
The model file names no subsystems; reactions are grouped by the subsystem or pathway that their identifiers have in BiGG, VMH, KEGG or MetaCyc, so a group may be only a fragment of its pathway.

reaction | equation | compartment | EC | gene rule | PMID
ACTD: Acetoin dehydrogenase | NAD+ + R Acetoin => H+ + NADH + Diacetyl | cytosol | 1.1.1.303 | H3L99_RS35035 [WP_005307496_1] | -
ACTDa: Acetoin dehydrogenase | NADP+ + R Acetoin => H+ + NADPH + Diacetyl | cytosol | - | H3L99_RS35035 [WP_005307496_1] | -
HCO3E: HCO3 equilibration reaction | CO2 + H2O <=> H+ + Bicarbonate | cytosol | 4.2.1.1 | H3L99_RS30345 [WP_005309494_1] or WP_005314395.1 or WP_078535168.1 (can also be spontaneous) | -